Organism: Acuticoccus sediminis. Proteins placed by automatic annotation (unreviewed entries).

Sub-pathway: XMP from xanthine
Step 1 of 1: xanthine phosphoribosyltransferase (EC 2.4.2.22); hypoxanthine phosphoribosyltransferase (EC 2.4.2.8). Genes: gpt (DLJ53_24305, A0A8B2NJU1)
  XMP + diphosphate = xanthine + 5-phospho-alpha-D-ribose 1-diphosphate [RHEA:10800]
  GMP + diphosphate = guanine + 5-phospho-alpha-D-ribose 1-diphosphate [RHEA:25424]
  IMP + diphosphate = hypoxanthine + 5-phospho-alpha-D-ribose 1-diphosphate [RHEA:17973]

Pathway: XMP biosynthesis via salvage pathway (purine metabolism) in Acuticoccus sediminis.
